Oxidative phosphorylation in Patagioenas fasciata monilis

Class: Energy metabolism. Proteins placed by automatic annotation (unreviewed entries).

Other members. Genes: AV530_013582 (A0A1V4JPV7), AV530_018280 (A0A1V4JRE9), AV530_015176 (A0A1V4K2V2), AV530_009964 (A0A1V4KAV3), AV530_003625 (A0A1V4KZK8)
